1,4-dihydroxy-2-naphthoate biosynthesis in Bacteroides stercoris

Class: Quinol/quinone metabolism. Proteins placed by automatic annotation (unreviewed entries).

Sub-pathway: 1,4-dihydroxy-2-naphthoate from chorismate
Step 2 of 7: 2-succinyl-5-enolpyruvyl-6-hydroxy-3-cyclohexene-1-carboxylic-acid synthase (EC 2.2.1.9). Genes: menD (AA415_02357, A0A125MFE5)
  isochorismate + 2-oxoglutarate + H(+) = 5-enolpyruvoyl-6-hydroxy-2-succinyl-cyclohex-3-ene-1-carboxylate + CO2 [RHEA:25593]
Step 6 of 7: 1,4-dihydroxy-2-naphthoyl-CoA synthase (EC 4.1.3.36). Genes: menB (AA415_02358, A0A125MFE4)
  2-succinylbenzoyl-CoA + H(+) = 1,4-dihydroxy-2-naphthoyl-CoA + H2O [RHEA:26562]
